Organism: Lupinus albus
Source: MapMan bin assignment (PLAZA 5.0)

Genes assigned to this bin (1):
- Lalb_Chr15g0076831

MapMan bin: Photosynthesis > calvin cycle > ribose 5-phosphate isomerase
Identifier: 1.2.9
Parent bin: Photosynthesis > calvin cycle
